Organism: Sphingomonas suaedae. Proteins placed by automatic annotation (unreviewed entries).

Member: thymidylate synthase (EC 2.1.1.45). Genes: thyA (FPZ54_18135, A0A518RJW0)
  dUMP + (6R)-5,10-methylene-5,6,7,8-tetrahydrofolate = 7,8-dihydrofolate + dTMP [RHEA:12104]

Pathway: dTTP biosynthesis (pyrimidine metabolism) in Sphingomonas suaedae.
